# Lipid metabolism > fatty acid biosynthesis > mitochondrial fatty acid synthase (mtFAS) system > acyl carrier protein (mtACP)

Organism: Lotus japonicus
Source: MapMan bin assignment (PLAZA 5.0)

Genes assigned to this bin (3):
- Lj1g0012093
- Lj1g0015224
- Lj6g0011082

Identifier: 5.1.5.1
Parent bin: Lipid metabolism > fatty acid biosynthesis > mitochondrial fatty acid synthase (mtFAS) system
